Menaquinone biosynthesis in Periweissella cryptocerci 26KH-42

Genome GCF_004358325.1 (Bacilli); 3 of 12 orthologous groups present.

- MenH, 2-succinyl-6-hydroxy-2,4-cyclohexadiene-1-carboxylate synthase (COG0596; EC 4.2.99.20): EQG49_RS02025 (WP_133362406.1, 241 aa), EQG49_RS06935 (WP_133363288.1, 264 aa), EQG49_RS08470 (WP_133363581.1, 300 aa)
  5-enolpyruvoyl-6-hydroxy-2-succinyl-cyclohex-3-ene-1-carboxylate = (1R,6R)-6-hydroxy-2-succinyl-cyclohexa-2,4-diene-1-carboxylate + pyruvate
- MenA, 1,4-dihydroxy-2-naphthoate polyprenyltransferase (COG1575; EC 2.5.1.74): EQG49_RS05420 (WP_133363016.1, 261 aa), EQG49_RS05615 (WP_133363052.1, 322 aa), EQG49_RS07375 (WP_165964825.1, 323 aa)
  an all-trans-polyprenyl diphosphate + 1,4-dihydroxy-2-naphthoate + H(+) = a 2-demethylmenaquinol + CO2 + diphosphate
- MtnN, Futalosine hydrolase (COG0775; EC 3.2.2.26): EQG49_RS00725 (WP_133362158.1, 234 aa)
  futalosine + H2O = dehypoxanthine futalosine + hypoxanthine
Not found in this genome: MenF (COG1169), MenD (COG1165), MenC (COG1441), MenE/FadK (COG0318), MenB (COG0447), FadM (COG0824), MqnA (COG1427), Add (COG1816), MqnD (COG2107)
